Quorum sensing - Gimesia algae
KEGG pathway gax02024
Organism: Gimesia algae (Prokaryotes > Bacteria > Planctomycetota > Gimesia)
Genes are placed on KEGG's reference pathway by orthology. The organism may not use every step.
Only part of this genome's gene assignments is listed here.
Class: Cellular Processes > Cellular community - prokaryotes

Quorum sensing (QS) is a regulatory system that allows bacteria to share information about cell density and adjust gene expression accordingly. All QS bacteria produce and release chemical signal molecules called autoinducers (AIs) that increase in concentration as a function of cell density. The most commonly studied AIs belong to one of the following three categories: acylated homoserine lactones, also referred to as AI-1, used by Gram-negative bacteria; peptide signals, used by Gram-positive bacteria; and AI-2, used by both Gram-negative and Gram-positive bacteria. QS can be divided into at least 4 steps: production of AIs by the bacterial cell; release of AIs, either actively or passively, into the surrounding environment; recognition of AIs by specific receptors; and leading to changes in gene regulation once they exceed a threshold concentration. The processes controlled by QS include virulence, competence, conjugation, antibiotic production, motility, sporulation, and biofilm formation.

## Genes
  gadB (Pan161_58060): glutamate decarboxylase [K01580; EC 4.1.1.15]
  aroF_1 (Pan161_00800): 3-deoxy-7-phosphoheptulonate synthase [K01626; EC 2.5.1.54]
  trpE (Pan161_47710): anthranilate synthase component I [K01657; EC 4.1.3.27]
  gsiA (Pan161_05240): peptide/nickel transport system ATP-binding protein [K02031]
  Pan161_35290: hypothetical protein [K02055]
  secY (Pan161_56780): preprotein translocase subunit SecY [K03076]
  ffh (Pan161_32670): signal recognition particle subunit SRP54 [K03106; EC 3.6.5.4]
  ftsY (Pan161_35720): fused signal recognition particle receptor [K03110]
  ntcA (Pan161_62180): CRP/FNR family transcriptional regulator, cyclic AMP receptor protein [K10914]
  ribD (Pan161_61220): diaminohydroxyphosphoribosylaminopyrimidine deaminase / 5-amino-6-(5-phosphoribosylamino)uracil reductase [K11752; EC 3.5.4.26, 1.1.1.193]
  oprM (Pan161_39280): outer membrane protein, multidrug efflux system [K18139]
  bioC (Pan161_49930): toxoflavin synthase [K20331; EC 2.1.1.349]
